Organism: Parasitella parasitica. Proteins placed by automatic annotation (unreviewed entries).

Member: very-long-chain (3R)-3-hydroxyacyl-CoA dehydratase (EC 4.2.1.134). Genes: PARPA_06644.1 scaffold 22770 (A0A0B7N2Y4), PARPA_06964.1 scaffold 25188 (A0A0B7NDA9)
  a very-long-chain (3R)-3-hydroxyacyl-CoA = a very-long-chain (2E)-enoyl-CoA + H2O [RHEA:45812]
Member: very-long-chain 3-oxoacyl-CoA reductase (EC 1.1.1.330). Genes: PARPA_13159.1 scaffold 45923 (A0A0B7NJT4)
  a very-long-chain (3R)-3-hydroxyacyl-CoA + NADP(+) = a very-long-chain 3-oxoacyl-CoA + NADPH + H(+) [RHEA:48680]

Pathway: fatty acid biosynthesis (lipid metabolism) in Parasitella parasitica.
